# Tyrosine metabolism - Polaromonas naphthalenivorans
KEGG pathway pna00350
Organism: Polaromonas naphthalenivorans (Prokaryotes > Bacteria > Betaproteobacteria > Polaromonas)
Genes are placed on KEGG's reference pathway by orthology. The organism may not use every step.
Class: Metabolism > Amino acid metabolism

Tyrosine degradation, tyrosine => homogentisate (module M00044, partly present):
(1) L-Tyrosine <=> 3-(4-Hydroxyphenyl)pyruvate. L-Tyrosine + 2-Oxoglutarate <=> 3-(4-Hydroxyphenyl)pyruvate + L-Glutamate (R00734, EC 2.6.1.57, 2.6.1.9). Catalysed by histidinol-phosphate aminotransferase: Pnap_0697, Pnap_2147; aromatic-amino-acid transaminase: Pnap_1562.
(2) 3-(4-Hydroxyphenyl)pyruvate => Homogentisate. 3-(4-Hydroxyphenyl)pyruvate + Oxygen <=> Homogentisate + CO2 (R02521, EC 1.13.11.27). Catalysed by 4-hydroxyphenylpyruvate dioxygenase: Pnap_1120, Pnap_1655.
(3) Homogentisate => 4-Maleylacetoacetate. Reaction R02519. No gene is listed for this step.
(4) 4-Maleylacetoacetate <=> 4-Fumarylacetoacetate (R03181, EC 5.2.1.2). Catalysed by maleylacetoacetate isomerase: Pnap_2452, Pnap_2807.
(5) 4-Fumarylacetoacetate => Acetoacetate + Fumarate. Acetoacetate + Fumarate <=> 4-Fumarylacetoacetate + H2O (R01364, EC 3.7.1.2). Catalysed by fumarylacetoacetase: Pnap_1118; fumarylacetoacetate (FAA) hydrolase: Pnap_0302.

Further reactions:
2-Hydroxy-5-carboxymethylmuconate semialdehyde <=> 5-Carboxymethyl-2-hydroxymuconate. 2-Hydroxy-5-carboxymethylmuconate semialdehyde + NAD+ + H2O <=> 5-Carboxymethyl-2-hydroxymuconate + NADH + H+ (R04418, EC 1.1.1.312). Catalysed by 2-hydroxy-4-carboxymuconate semialdehyde hemiacetal dehydrogenase: Pnap_2026.
5-Carboxymethyl-2-hydroxymuconate <=> 5-Carboxy-2-oxohept-3-enedioate (R04379, EC 5.3.3.10). Catalysed by 5-carboxymethyl-2-hydroxymuconate isomerase: Pnap_0137, Pnap_2718.
2,5-Dihydroxybenzoate => Maleylpyruvate. 2,5-Dihydroxybenzoate + Oxygen <=> Maleylpyruvate (R02656, EC 1.13.11.4). Catalysed by gentisate 1,2-dioxygenase: Pnap_2454, Pnap_2476, Pnap_3145.
Maleylpyruvate <=> 3-Fumarylpyruvate (R03868, EC 5.2.1.4). Catalysed by maleylpyruvate isomerase: Pnap_3147.
3-Fumarylpyruvate => Pyruvate + Fumarate. 3-Fumarylpyruvate + H2O <=> Fumarate + Pyruvate (R01085, EC 3.7.1.20). Catalysed by fumarylpyruvate hydrolase: Pnap_0842, Pnap_2453, Pnap_2816, Pnap_3146.
2-Hydroxy-5-carboxymethylmuconate semialdehyde <=> 5-Carboxymethyl-2-hydroxymuconate. 2-Hydroxy-5-carboxymethylmuconate semialdehyde + NADP+ + H2O <=> 5-Carboxymethyl-2-hydroxymuconate + NADPH + H+ (R04419, EC 1.1.1.312). Catalysed by 2-hydroxy-4-carboxymuconate semialdehyde hemiacetal dehydrogenase: Pnap_2026.
Succinate semialdehyde => Succinate. Succinate semialdehyde + NAD+ + H2O <=> Succinate + NADH + H+ (R00713, EC 1.2.1.16). Catalysed by succinate-semialdehyde dehydrogenase / glutarate-semialdehyde dehydrogenase: Pnap_0160, Pnap_2636.
Succinate semialdehyde => Succinate. Succinate semialdehyde + NADP+ + H2O <=> Succinate + NADPH + H+ (R00714, EC 1.2.1.16, 1.2.1.79). Catalysed by succinate-semialdehyde dehydrogenase / glutarate-semialdehyde dehydrogenase: Pnap_0160, Pnap_2636.
3,4-Dihydroxyphenylethyleneglycol <=> 3,4-Dihydroxymandelaldehyde. 3,4-Dihydroxyphenylethyleneglycol + NAD+ <=> 3,4-Dihydroxymandelaldehyde + NADH + H+ (R04880, EC 1.1.1.1). Catalysed by S-(hydroxymethyl)glutathione dehydrogenase / alcohol dehydrogenase: Pnap_1230; alcohol dehydrogenase, propanol-preferring: Pnap_2299.
